# Amino sugar and nucleotide sugar metabolism - Proteus sp. CD3
KEGG pathway prot00520
Organism: Proteus sp. CD3 (Prokaryotes > Bacteria > Enterobacteria > Proteus)
Projected from a reference pathway through KEGG orthologs, so not all of it need apply to this organism.
Class: Metabolism > Glycan biosynthesis and metabolism

UDP-MurNAc biosynthesis, Fru-6P => UDP-MurNAc (module M00995, complete in this genome)
1) D-Fructose 6-phosphate => D-Glucosamine 6-phosphate. L-Glutamine + D-Fructose 6-phosphate <=> L-Glutamate + D-Glucosamine 6-phosphate (R00768, EC 2.6.1.16). Catalysed by glutamine---fructose-6-phosphate transaminase (isomerizing): BTA34_16645.
2) D-Glucosamine 6-phosphate <=> alpha-D-Glucosamine 1-phosphate. alpha-D-Glucosamine 1-phosphate <=> D-Glucosamine 6-phosphate (R02060, EC 5.4.2.10). Catalysed by phosphoglucosamine mutase: BTA34_00175.
3) alpha-D-Glucosamine 1-phosphate => N-Acetyl-alpha-D-glucosamine 1-phosphate. Acetyl-CoA + alpha-D-Glucosamine 1-phosphate <=> CoA + N-Acetyl-alpha-D-glucosamine 1-phosphate (R05332, EC 2.3.1.157). Catalysed by bifunctional UDP-N-acetylglucosamine pyrophosphorylase / glucosamine-1-phosphate N-acetyltransferase: BTA34_16640.
4) N-Acetyl-alpha-D-glucosamine 1-phosphate => UDP-N-acetyl-alpha-D-glucosamine. UTP + N-Acetyl-alpha-D-glucosamine 1-phosphate <=> Diphosphate + UDP-N-acetyl-alpha-D-glucosamine (R00416, EC 2.7.7.23). Catalysed by bifunctional UDP-N-acetylglucosamine pyrophosphorylase / glucosamine-1-phosphate N-acetyltransferase: BTA34_16640.
5) UDP-N-acetyl-alpha-D-glucosamine => UDP-N-acetyl-3-(1-carboxyvinyl)-D-glucosamine. Phosphoenolpyruvate + UDP-N-acetyl-alpha-D-glucosamine <=> UDP-N-acetyl-3-(1-carboxyvinyl)-D-glucosamine + Orthophosphate (R00660, EC 2.5.1.7). Catalysed by UDP-N-acetylglucosamine 1-carboxyvinyltransferase: BTA34_01345.
6) UDP-N-acetyl-3-(1-carboxyvinyl)-D-glucosamine => UDP-N-acetylmuramate. UDP-N-acetylmuramate + NAD+ <=> UDP-N-acetyl-3-(1-carboxyvinyl)-D-glucosamine + NADH + H+ (R03191, EC 1.3.1.98). Catalysed by UDP-N-acetylmuramate dehydrogenase: BTA34_17440. Alternatively: UDP-N-acetylmuramate + NADP+ <=> UDP-N-acetyl-3-(1-carboxyvinyl)-D-glucosamine + NADPH + H+ (R03192, EC 1.3.1.98). Catalysed by UDP-N-acetylmuramate dehydrogenase: BTA34_17440.

UDP-Gal biosynthesis, Gal => UDP-Gal (module M00554, complete in this genome)
1) alpha-D-Galactose => alpha-D-Galactose 1-phosphate. ATP + alpha-D-Galactose <=> ADP + alpha-D-Galactose 1-phosphate (R01092, EC 2.7.1.6). Catalysed by galactokinase: BTA34_11420.
2) alpha-D-Galactose 1-phosphate <=> UDP-alpha-D-galactose. UDP-glucose + alpha-D-Galactose 1-phosphate <=> D-Glucose 1-phosphate + UDP-alpha-D-galactose (R00955, EC 2.7.7.12). Catalysed by UDPglucose--hexose-1-phosphate uridylyltransferase: BTA34_11425.

UDP-GlcA/GalA biosynthesis, UDP-Glc => UDP-GlcA => UDP-GalA (module M00999, complete in this genome)
1) UDP-glucose => UDP-glucuronate. UDP-glucose + H2O + 2 NAD+ <=> UDP-glucuronate + 2 NADH + 2 H+ (R00286, EC 1.1.1.22). Catalysed by UDPglucose 6-dehydrogenase: BTA34_17135.
2) UDP-glucuronate <=> UDP-D-galacturonate (R01385, EC 5.1.3.6). Catalysed by UDP-glucuronate 4-epimerase: BTA34_08930.

UDP-Glc biosynthesis, Glc => UDP-Glc (module M00549, partly present)
1) alpha-D-Glucose => alpha-D-Glucose 6-phosphate. Reaction R01786 or R02189. No gene is listed for this step.
2) alpha-D-Glucose 6-phosphate <=> D-Glucose 1-phosphate. D-Glucose 1-phosphate <=> alpha-D-Glucose 6-phosphate (R00959, EC 5.4.2.2). Catalysed by phosphoglucomutase: BTA34_03925.
3) D-Glucose 1-phosphate <=> UDP-glucose. UTP + D-Glucose 1-phosphate <=> Diphosphate + UDP-glucose (R00289, EC 2.7.7.9). Catalysed by UTP--glucose-1-phosphate uridylyltransferase: BTA34_08935, BTA34_16710.

Further reactions
1,6-Anhydro-N-acetyl-beta-muramate => N-Acetylmuramic acid 6-phosphate. ATP + 1,6-Anhydro-N-acetyl-beta-muramate + H2O <=> ADP + N-Acetylmuramic acid 6-phosphate (R12755, EC 2.7.1.170). Catalysed by anhydro-N-acetylmuramic acid kinase: BTA34_06720.
N-Acetyl-D-glucosamine => N-Acetyl-D-glucosamine 6-phosphate. ATP + N-Acetyl-D-glucosamine <=> ADP + N-Acetyl-D-glucosamine 6-phosphate (R01201, EC 2.7.1.59). Catalysed by N-acetylglucosamine kinase: BTA34_16670.
UDP-glucose <=> UDP-alpha-D-galactose (R00291, EC 5.1.3.2). Catalysed by UDP-glucose 4-epimerase: BTA34_11430.
D-Glucosamine 6-phosphate => D-Fructose 6-phosphate. D-Glucosamine 6-phosphate + H2O <=> D-Fructose 6-phosphate + Ammonia (R00765, EC 3.5.99.6). Catalysed by glucosamine-6-phosphate deaminase: BTA34_03865.
UDP-N-acetyl-alpha-D-glucosamine <=> UDP-N-acetyl-D-mannosamine (R00420, EC 5.1.3.14). Catalysed by UDP-N-acetylglucosamine 2-epimerase (non-hydrolysing): BTA34_17815.
N-Acetyl-D-glucosamine 6-phosphate => D-Glucosamine 6-phosphate. N-Acetyl-D-glucosamine 6-phosphate + H2O <=> D-Glucosamine 6-phosphate + Acetate (R02059, EC 3.5.1.25). Catalysed by N-acetylglucosamine-6-phosphate deacetylase: BTA34_03860.
N-Acetyl-D-glucosamine => N-Acetyl-D-glucosamine 6-phosphate. Protein N(pi)-phospho-L-histidine + N-Acetyl-D-glucosamine <=> Protein histidine + N-Acetyl-D-glucosamine 6-phosphate (R05199, EC 2.7.1.193). Catalysed by sugar PTS system EIIA component: BTA34_10900; N-acetylglucosamine PTS system EIICBA or EIICB component: BTA34_03870.
Chitobiose => N-Acetyl-D-glucosamine. Chitobiose + H2O <=> 2 N-Acetyl-D-glucosamine (R00022, EC 3.2.1.52). Catalysed by beta-N-acetylhexosaminidase: BTA34_05510.
N-Acetylmuramic acid 6-phosphate <=> N-Acetyl-D-glucosamine 6-phosphate. (R)-Lactate + N-Acetyl-D-glucosamine 6-phosphate <=> N-Acetylmuramic acid 6-phosphate + H2O (R08555, EC 4.2.1.126). Catalysed by N-acetylmuramic acid 6-phosphate etherase: BTA34_00555, BTA34_16930.
N-Acetylmuramate => N-Acetylmuramic acid 6-phosphate. N-Acetylmuramate + Protein N(pi)-phospho-L-histidine <=> N-Acetylmuramic acid 6-phosphate + Protein histidine (R08559, EC 2.7.1.192). Catalysed by sugar PTS system EIIA component: BTA34_10900.
alpha-D-Glucose 6-phosphate <=> beta-D-Fructose 6-phosphate (R02740, EC 5.3.1.9). Catalysed by glucose-6-phosphate isomerase: BTA34_15045.
alpha-D-Glucose 6-phosphate <=> D-Fructose 6-phosphate (R13199, EC 5.3.1.9). Catalysed by glucose-6-phosphate isomerase: BTA34_15045.
D-Glucose 1-phosphate <=> ADP-glucose. ATP + D-Glucose 1-phosphate <=> Diphosphate + ADP-glucose (R00948, EC 2.7.7.27). Catalysed by glucose-1-phosphate adenylyltransferase: BTA34_07750.
D-Glucose 1-phosphate => dTDP-glucose. dTTP + D-Glucose 1-phosphate <=> Diphosphate + dTDP-glucose (R02328, EC 2.7.7.24). Catalysed by glucose-1-phosphate thymidylyltransferase: BTA34_17180, BTA34_17830.
D-Fructose => D-Fructose 6-phosphate. ATP + D-Fructose <=> ADP + D-Fructose 6-phosphate (R00760, EC 2.7.1.4). Catalysed by fructokinase: BTA34_12850.
D-Glucose => alpha-D-Glucose 6-phosphate. Protein N(pi)-phospho-L-histidine + D-Glucose <=> Protein histidine + alpha-D-Glucose 6-phosphate (R02738, EC 2.7.1.199). Catalysed by sugar PTS system EIIA component: BTA34_10900; glucose PTS system EIICB or EIICBA component: BTA34_13305; maltose/glucose PTS system EIICB component: BTA34_00890, BTA34_16265.
N-Acetyl-D-galactosamine => N-Acetyl-D-galactosamine 6-phosphate. N-Acetyl-D-galactosamine + Protein N(pi)-phospho-L-histidine <=> N-Acetyl-D-galactosamine 6-phosphate + Protein histidine (R08366, EC 2.7.1.-). Catalysed by N-acetylgalactosamine PTS system EIIA component: BTA34_12120; N-acetylgalactosamine PTS system EIIB component: BTA34_12135; N-acetylgalactosamine PTS system EIIC component: BTA34_12130; N-acetylgalactosamine PTS system EIID component: BTA34_12125.
N-Acetyl-D-galactosamine 6-phosphate => D-Galactosamine 6-phosphate. N-Acetyl-D-galactosamine 6-phosphate + H2O <=> D-Galactosamine 6-phosphate + Acetate (R05168, EC 3.5.1.-). Catalysed by N-acetylgalactosamine-6-phosphate deacetylase: BTA34_12115.
D-Galactosamine => D-Galactosamine 6-phosphate. D-Galactosamine + Protein N(pi)-phospho-L-histidine <=> D-Galactosamine 6-phosphate + Protein histidine (R08367, EC 2.7.1.-). Catalysed by N-acetylgalactosamine PTS system EIIA component: BTA34_12120.

Modules complete in this genome
UDP-Gal biosynthesis, Gal => UDP-Gal (M00554)
UDP-GlcNAc biosynthesis, prokaryotes, Fru-6P => UDP-GlcNAc (M00909)
UDP-MurNAc biosynthesis, Fru-6P => UDP-MurNAc (M00995)
UDP-GlcA/GalA biosynthesis, UDP-Glc => UDP-GlcA => UDP-GalA (M00999)
